Organism: Oryza sativa Japonica Group
Source: PlantRegMap (part 3 of 11)

Genes with the motif in their promoter, continued:
LOC_Os02g34600, LOC_Os02g34610, LOC_Os02g34630, LOC_Os02g34640, LOC_Os02g34660, LOC_Os02g34690, LOC_Os02g34700, LOC_Os02g34730, LOC_Os02g34740, LOC_Os02g34750, LOC_Os02g34790, LOC_Os02g34820, LOC_Os02g34830, LOC_Os02g34840, LOC_Os02g34860, LOC_Os02g34870, LOC_Os02g34900, LOC_Os02g34910, LOC_Os02g34920, LOC_Os02g34950, LOC_Os02g34990, LOC_Os02g35010, LOC_Os02g35090, LOC_Os02g35110, LOC_Os02g35120,
LOC_Os02g35140, LOC_Os02g35150, LOC_Os02g35160, LOC_Os02g35170, LOC_Os02g35180, LOC_Os02g35190, LOC_Os02g35200, LOC_Os02g35210, LOC_Os02g35220, LOC_Os02g35240, LOC_Os02g35250, LOC_Os02g35315, LOC_Os02g35320, LOC_Os02g35450, LOC_Os02g35470, LOC_Os02g35520, LOC_Os02g35560, LOC_Os02g35610, LOC_Os02g35620, LOC_Os02g35630, LOC_Os02g35650, LOC_Os02g35660, LOC_Os02g35690, LOC_Os02g35710, LOC_Os02g35720,
LOC_Os02g35730, LOC_Os02g35740, LOC_Os02g35760, LOC_Os02g35780, LOC_Os02g35810, LOC_Os02g35820, LOC_Os02g35840, LOC_Os02g35870, LOC_Os02g35900, LOC_Os02g35910, LOC_Os02g35920, LOC_Os02g35930, LOC_Os02g35950, LOC_Os02g36010, LOC_Os02g36040, LOC_Os02g36050, LOC_Os02g36080, LOC_Os02g36130, LOC_Os02g36200, LOC_Os02g36250, LOC_Os02g36300, LOC_Os02g36310, LOC_Os02g36330, LOC_Os02g36380, LOC_Os02g36430,
LOC_Os02g36460, LOC_Os02g36480, LOC_Os02g36490, LOC_Os02g36500, LOC_Os02g36505, LOC_Os02g36560, LOC_Os02g36570, LOC_Os02g36619, LOC_Os02g36700, LOC_Os02g36710, LOC_Os02g36740, LOC_Os02g36749, LOC_Os02g36760, LOC_Os02g36780, LOC_Os02g36800, LOC_Os02g36845, LOC_Os02g36910, LOC_Os02g36924, LOC_Os02g36960, LOC_Os02g36974, LOC_Os02g37020, LOC_Os02g37030, LOC_Os02g37070, LOC_Os02g37109, LOC_Os02g37170,
LOC_Os02g37220, LOC_Os02g37254, LOC_Os02g37350, LOC_Os02g37420, LOC_Os02g37430, LOC_Os02g37440, LOC_Os02g37450, LOC_Os02g37510, LOC_Os02g37560, LOC_Os02g37580, LOC_Os02g37620, LOC_Os02g37710, LOC_Os02g37730, LOC_Os02g37740, LOC_Os02g37760, LOC_Os02g37780, LOC_Os02g37790, LOC_Os02g37810, LOC_Os02g37820, LOC_Os02g37862, LOC_Os02g37870, LOC_Os02g37880, LOC_Os02g37920, LOC_Os02g38010, LOC_Os02g38029,
LOC_Os02g38050, LOC_Os02g38060, LOC_Os02g38140, LOC_Os02g38160, LOC_Os02g38200, LOC_Os02g38210, LOC_Os02g38300, LOC_Os02g38330, LOC_Os02g38350, LOC_Os02g38380, LOC_Os02g38440, LOC_Os02g38460, LOC_Os02g38470, LOC_Os02g38480, LOC_Os02g38494, LOC_Os02g38550, LOC_Os02g38580, LOC_Os02g38690, LOC_Os02g38700, LOC_Os02g38730, LOC_Os02g38950, LOC_Os02g38990, LOC_Os02g39060, LOC_Os02g39080, LOC_Os02g39140,
LOC_Os02g39200, LOC_Os02g39230, LOC_Os02g39290, LOC_Os02g39300, LOC_Os02g39340, LOC_Os02g39384, LOC_Os02g39390, LOC_Os02g39480, LOC_Os02g39490, LOC_Os02g39500, LOC_Os02g39520, LOC_Os02g39540, LOC_Os02g39550, LOC_Os02g39580, LOC_Os02g39600, LOC_Os02g39630, LOC_Os02g39650, LOC_Os02g39700, LOC_Os02g39720, LOC_Os02g39730, LOC_Os02g39740, LOC_Os02g39750, LOC_Os02g39790, LOC_Os02g39830, LOC_Os02g39850,
LOC_Os02g39920, LOC_Os02g39950, LOC_Os02g39970, LOC_Os02g40000, LOC_Os02g40060, LOC_Os02g40070, LOC_Os02g40080, LOC_Os02g40100, LOC_Os02g40110, LOC_Os02g40140, LOC_Os02g40150, LOC_Os02g40170, LOC_Os02g40220, LOC_Os02g40330, LOC_Os02g40390, LOC_Os02g40420, LOC_Os02g40430, LOC_Os02g40480, LOC_Os02g40490, LOC_Os02g40514, LOC_Os02g40540, LOC_Os02g40550, LOC_Os02g40570, LOC_Os02g40590, LOC_Os02g40630,
LOC_Os02g40640, LOC_Os02g40664, LOC_Os02g40680, LOC_Os02g40760, LOC_Os02g40784, LOC_Os02g40800, LOC_Os02g40810, LOC_Os02g40860, LOC_Os02g40940, LOC_Os02g41460, LOC_Os02g41490, LOC_Os02g41520, LOC_Os02g41590, LOC_Os02g41620, LOC_Os02g41630, LOC_Os02g41730, LOC_Os02g41780, LOC_Os02g41800, LOC_Os02g41810, LOC_Os02g41820, LOC_Os02g41880, LOC_Os02g41940, LOC_Os02g41961, LOC_Os02g41980, LOC_Os02g41990,
LOC_Os02g42030, LOC_Os02g42040, LOC_Os02g42050, LOC_Os02g42060, LOC_Os02g42134, LOC_Os02g42180, LOC_Os02g42200, LOC_Os02g42210, LOC_Os02g42290, LOC_Os02g42300, LOC_Os02g42310, LOC_Os02g42314, LOC_Os02g42320, LOC_Os02g42350, LOC_Os02g42420, LOC_Os02g42430, LOC_Os02g42470, LOC_Os02g42506, LOC_Os02g42550, LOC_Os02g42560, LOC_Os02g42585, LOC_Os02g42590, LOC_Os02g42600, LOC_Os02g42610, LOC_Os02g42710,
LOC_Os02g42850, LOC_Os02g42860, LOC_Os02g42920, LOC_Os02g42930, LOC_Os02g42960, LOC_Os02g43010, LOC_Os02g43020, LOC_Os02g43060, LOC_Os02g43070, LOC_Os02g43080, LOC_Os02g43100, LOC_Os02g43130, LOC_Os02g43140, LOC_Os02g43160, LOC_Os02g43170, LOC_Os02g43210, LOC_Os02g43230, LOC_Os02g43250, LOC_Os02g43300, LOC_Os02g43310, LOC_Os02g43314, LOC_Os02g43350, LOC_Os02g43400, LOC_Os02g43460, LOC_Os02g43480,
LOC_Os02g43490, LOC_Os02g43510, LOC_Os02g43519, LOC_Os02g43570, LOC_Os02g43594, LOC_Os02g43620, LOC_Os02g43740, LOC_Os02g43760, LOC_Os02g43770, LOC_Os02g43800, LOC_Os02g43810, LOC_Os02g43820, LOC_Os02g43860, LOC_Os02g43880, LOC_Os02g43890, LOC_Os02g43912, LOC_Os02g43940, LOC_Os02g43960, LOC_Os02g44000, LOC_Os02g44040, LOC_Os02g44090, LOC_Os02g44136, LOC_Os02g44140, LOC_Os02g44155, LOC_Os02g44180,
LOC_Os02g44230, LOC_Os02g44250, LOC_Os02g44370, LOC_Os02g44470, LOC_Os02g44480, LOC_Os02g44530, LOC_Os02g44630, LOC_Os02g44680, LOC_Os02g44690, LOC_Os02g44700, LOC_Os02g44770, LOC_Os02g44780, LOC_Os02g44840, LOC_Os02g44870, LOC_Os02g44890, LOC_Os02g44900, LOC_Os02g44930, LOC_Os02g44950, LOC_Os02g45054, LOC_Os02g45070, LOC_Os02g45130, LOC_Os02g45140, LOC_Os02g45220, LOC_Os02g45240, LOC_Os02g45250,
LOC_Os02g45290, LOC_Os02g45320, LOC_Os02g45370, LOC_Os02g45390, LOC_Os02g45400, LOC_Os02g45410, LOC_Os02g45440, LOC_Os02g45470, LOC_Os02g45480, LOC_Os02g45520, LOC_Os02g45590, LOC_Os02g45630, LOC_Os02g45650, LOC_Os02g45690, LOC_Os02g45720, LOC_Os02g45770, LOC_Os02g45820, LOC_Os02g45830, LOC_Os02g45930, LOC_Os02g45980, LOC_Os02g46030, LOC_Os02g46080, LOC_Os02g46100, LOC_Os02g46120, LOC_Os02g46170,
LOC_Os02g46220, LOC_Os02g46270, LOC_Os02g46275, LOC_Os02g46370, LOC_Os02g46380, LOC_Os02g46390, LOC_Os02g46400, LOC_Os02g46410, LOC_Os02g46450, LOC_Os02g46460, LOC_Os02g46480, LOC_Os02g46490, LOC_Os02g46530, LOC_Os02g46540, LOC_Os02g46610, LOC_Os02g46630, LOC_Os02g46650, LOC_Os02g46660, LOC_Os02g46700, LOC_Os02g46710, LOC_Os02g46810, LOC_Os02g46839, LOC_Os02g46890, LOC_Os02g46900, LOC_Os02g46956,
LOC_Os02g46970, LOC_Os02g47000, LOC_Os02g47010, LOC_Os02g47020, LOC_Os02g47030, LOC_Os02g47040, LOC_Os02g47060, LOC_Os02g47070, LOC_Os02g47100, LOC_Os02g47120, LOC_Os02g47130, LOC_Os02g47190, LOC_Os02g47200, LOC_Os02g47240, LOC_Os02g47330, LOC_Os02g47360, LOC_Os02g47380, LOC_Os02g47420, LOC_Os02g47430, LOC_Os02g47460, LOC_Os02g47470, LOC_Os02g47550, LOC_Os02g47570, LOC_Os02g47580, LOC_Os02g47590,
LOC_Os02g47640, LOC_Os02g47650, LOC_Os02g47670, LOC_Os02g47700, LOC_Os02g47720, LOC_Os02g47760, LOC_Os02g47770, LOC_Os02g47800, LOC_Os02g47830, LOC_Os02g47840, LOC_Os02g47870, LOC_Os02g47880, LOC_Os02g47890, LOC_Os02g47950, LOC_Os02g48010, LOC_Os02g48094, LOC_Os02g48110, LOC_Os02g48122, LOC_Os02g48130, LOC_Os02g48160, LOC_Os02g48230, LOC_Os02g48260, LOC_Os02g48270, LOC_Os02g48280, LOC_Os02g48340,
LOC_Os02g48360, LOC_Os02g48370, LOC_Os02g48410, LOC_Os02g48440, LOC_Os02g48470, LOC_Os02g48510, LOC_Os02g48540, LOC_Os02g48550, LOC_Os02g48560, LOC_Os02g48570, LOC_Os02g48580, LOC_Os02g48590, LOC_Os02g48670, LOC_Os02g48680, LOC_Os02g48690, LOC_Os02g48720, LOC_Os02g48740, LOC_Os02g48750, LOC_Os02g48880, LOC_Os02g48964, LOC_Os02g48990, LOC_Os02g49030, LOC_Os02g49040, LOC_Os02g49080, LOC_Os02g49090,
LOC_Os02g49160, LOC_Os02g49180, LOC_Os02g49190, LOC_Os02g49230, LOC_Os02g49250, LOC_Os02g49290, LOC_Os02g49340, LOC_Os02g49420, LOC_Os02g49470, LOC_Os02g49530, LOC_Os02g49550, LOC_Os02g49610, LOC_Os02g49620, LOC_Os02g49640, LOC_Os02g49660, LOC_Os02g49690, LOC_Os02g49740, LOC_Os02g49770, LOC_Os02g49780, LOC_Os02g49800, LOC_Os02g49810, LOC_Os02g49820, LOC_Os02g49840, LOC_Os02g49960, LOC_Os02g49970,
LOC_Os02g49980, LOC_Os02g50030, LOC_Os02g50070, LOC_Os02g50110, LOC_Os02g50210, LOC_Os02g50220, LOC_Os02g50300, LOC_Os02g50420, LOC_Os02g50480, LOC_Os02g50500, LOC_Os02g50520, LOC_Os02g50530, LOC_Os02g50540, LOC_Os02g50560, LOC_Os02g50600, LOC_Os02g50610, LOC_Os02g50620, LOC_Os02g50630, LOC_Os02g50650, LOC_Os02g50670, LOC_Os02g50720, LOC_Os02g50750, LOC_Os02g50760, LOC_Os02g50770, LOC_Os02g50799,
LOC_Os02g50810, LOC_Os02g50820, LOC_Os02g50845, LOC_Os02g50870, LOC_Os02g50880, LOC_Os02g51050, LOC_Os02g51100, LOC_Os02g51140, LOC_Os02g51150, LOC_Os02g51220, LOC_Os02g51230, LOC_Os02g51280, LOC_Os02g51310, LOC_Os02g51330, LOC_Os02g51350, LOC_Os02g51360, LOC_Os02g51390, LOC_Os02g51400, LOC_Os02g51404, LOC_Os02g51410, LOC_Os02g51430, LOC_Os02g51470, LOC_Os02g51480, LOC_Os02g51500, LOC_Os02g51510,
LOC_Os02g51540, LOC_Os02g51550, LOC_Os02g51570, LOC_Os02g51590, LOC_Os02g51650, LOC_Os02g51660, LOC_Os02g51680, LOC_Os02g51740, LOC_Os02g51760, LOC_Os02g51780, LOC_Os02g51790, LOC_Os02g51799, LOC_Os02g51810, LOC_Os02g51830, LOC_Os02g51840, LOC_Os02g51880, LOC_Os02g51920, LOC_Os02g51950, LOC_Os02g51990, LOC_Os02g52060, LOC_Os02g52080, LOC_Os02g52100, LOC_Os02g52150, LOC_Os02g52160, LOC_Os02g52260,
LOC_Os02g52280, LOC_Os02g52305, LOC_Os02g52330, LOC_Os02g52340, LOC_Os02g52350, LOC_Os02g52360, LOC_Os02g52390, LOC_Os02g52480, LOC_Os02g52540, LOC_Os02g52560, LOC_Os02g52580, LOC_Os02g52620, LOC_Os02g52720, LOC_Os02g52770, LOC_Os02g52870, LOC_Os02g52890, LOC_Os02g52900, LOC_Os02g53000, LOC_Os02g53020, LOC_Os02g53110, LOC_Os02g53130, LOC_Os02g53160, LOC_Os02g53220, LOC_Os02g53230, LOC_Os02g53270,
LOC_Os02g53280, LOC_Os02g53290, LOC_Os02g53300, LOC_Os02g53340, LOC_Os02g53360, LOC_Os02g53370, LOC_Os02g53400, LOC_Os02g53480, LOC_Os02g53520, LOC_Os02g53530, LOC_Os02g53580, LOC_Os02g53680, LOC_Os02g53730, LOC_Os02g53810, LOC_Os02g53835, LOC_Os02g53870, LOC_Os02g53880, LOC_Os02g53910, LOC_Os02g53930, LOC_Os02g53950, LOC_Os02g53990, LOC_Os02g54010, LOC_Os02g54060, LOC_Os02g54080, LOC_Os02g54110,
LOC_Os02g54120, LOC_Os02g54130, LOC_Os02g54140, LOC_Os02g54160, LOC_Os02g54180, LOC_Os02g54190, LOC_Os02g54200, LOC_Os02g54280, LOC_Os02g54290, LOC_Os02g54330, LOC_Os02g54390, LOC_Os02g54400, LOC_Os02g54420, LOC_Os02g54520, LOC_Os02g54530, LOC_Os02g54580, LOC_Os02g54640, LOC_Os02g54680, LOC_Os02g54710, LOC_Os02g54720, LOC_Os02g54730, LOC_Os02g54750, LOC_Os02g54770, LOC_Os02g54820, LOC_Os02g54900,
LOC_Os02g54910, LOC_Os02g54920, LOC_Os02g54930, LOC_Os02g54960, LOC_Os02g55040, LOC_Os02g55060, LOC_Os02g55070, LOC_Os02g55090, LOC_Os02g55110, LOC_Os02g55134, LOC_Os02g55140, LOC_Os02g55150, LOC_Os02g55160, LOC_Os02g55170, LOC_Os02g55180, LOC_Os02g55200, LOC_Os02g55260, LOC_Os02g55270, LOC_Os02g55280, LOC_Os02g55290, LOC_Os02g55300, LOC_Os02g55310, LOC_Os02g55330, LOC_Os02g55350, LOC_Os02g55370,
LOC_Os02g55400, LOC_Os02g55420, LOC_Os02g55530, LOC_Os02g55570, LOC_Os02g55658, LOC_Os02g55698, LOC_Os02g55720, LOC_Os02g55770, LOC_Os02g55820, LOC_Os02g55850, LOC_Os02g55880, LOC_Os02g55920, LOC_Os02g55930, LOC_Os02g55940, LOC_Os02g55950, LOC_Os02g55980, LOC_Os02g55990, LOC_Os02g56010, LOC_Os02g56014, LOC_Os02g56030, LOC_Os02g56060, LOC_Os02g56100, LOC_Os02g56110, LOC_Os02g56130, LOC_Os02g56190,
LOC_Os02g56300, LOC_Os02g56320, LOC_Os02g56360, LOC_Os02g56460, LOC_Os02g56470, LOC_Os02g56520, LOC_Os02g56530, LOC_Os02g56560, LOC_Os02g56565, LOC_Os02g56600, LOC_Os02g56690, LOC_Os02g56700, LOC_Os02g56710, LOC_Os02g56740, LOC_Os02g56750, LOC_Os02g56760, LOC_Os02g56780, LOC_Os02g56800, LOC_Os02g56810, LOC_Os02g56820, LOC_Os02g56830, LOC_Os02g56880, LOC_Os02g56980, LOC_Os02g56990, LOC_Os02g57010,
LOC_Os02g57020, LOC_Os02g57030, LOC_Os02g57040, LOC_Os02g57070, LOC_Os02g57140, LOC_Os02g57170, LOC_Os02g57180, LOC_Os02g57200, LOC_Os02g57220, LOC_Os02g57250, LOC_Os02g57270, LOC_Os02g57290, LOC_Os02g57330, LOC_Os02g57340, LOC_Os02g57350, LOC_Os02g57360, LOC_Os02g57370, LOC_Os02g57390, LOC_Os02g57400, LOC_Os02g57410, LOC_Os02g57440, LOC_Os02g57490, LOC_Os02g57500, LOC_Os02g57510, LOC_Os02g57520,
LOC_Os02g57530, LOC_Os02g57570, LOC_Os02g57600, LOC_Os02g57640, LOC_Os02g57670, LOC_Os02g57710, LOC_Os02g57720, LOC_Os02g57750, LOC_Os02g57790, LOC_Os02g57800, LOC_Os02g57820, LOC_Os02g57830, LOC_Os02g57840, LOC_Os02g57850, LOC_Os02g57854, LOC_Os02g57860, LOC_Os02g57870, LOC_Os02g57890, LOC_Os02g57900, LOC_Os02g57910, LOC_Os02g57924, LOC_Os02g57940, LOC_Os02g58010, LOC_Os02g58040, LOC_Os02g58100,
LOC_Os02g58120, LOC_Os02g58150, LOC_Os02g58170, LOC_Os02g58210, LOC_Os02g58214, LOC_Os02g58230, LOC_Os02g58300, LOC_Os02g58330, LOC_Os02g58340, LOC_Os02g58350, LOC_Os02g58360, LOC_Os02g58370, LOC_Os02g58390, LOC_Os02g58410, LOC_Os02g58450, LOC_Os02g58470, LOC_Os02g58490, LOC_Os02g58500, LOC_Os02g58510, LOC_Os02g58520, LOC_Os02g58590, LOC_Os02g58620, LOC_Os02g58630, LOC_Os02g58670, LOC_Os02g58730,
LOC_Os03g01014, LOC_Os03g01040, LOC_Os03g01080, LOC_Os03g01100, LOC_Os03g01120, LOC_Os03g01150, LOC_Os03g01170, LOC_Os03g01190, LOC_Os03g01200, LOC_Os03g01216, LOC_Os03g01222, LOC_Os03g01230, LOC_Os03g01250, LOC_Os03g01280, LOC_Os03g01290, LOC_Os03g01340, LOC_Os03g01360, LOC_Os03g01380, LOC_Os03g01390, LOC_Os03g01410, LOC_Os03g01420, LOC_Os03g01430, LOC_Os03g01442, LOC_Os03g01450, LOC_Os03g01530,
LOC_Os03g01540, LOC_Os03g01550, LOC_Os03g01620, LOC_Os03g01684, LOC_Os03g01710, LOC_Os03g01720, LOC_Os03g01730, LOC_Os03g01740, LOC_Os03g01750, LOC_Os03g01770, LOC_Os03g01780, LOC_Os03g01790, LOC_Os03g01830, LOC_Os03g01840, LOC_Os03g01850, LOC_Os03g01880, LOC_Os03g01890, LOC_Os03g01910, LOC_Os03g01920, LOC_Os03g01950, LOC_Os03g01960, LOC_Os03g01980, LOC_Os03g02010, LOC_Os03g02030, LOC_Os03g02040,
LOC_Os03g02050, LOC_Os03g02060, LOC_Os03g02110, LOC_Os03g02140, LOC_Os03g02150, LOC_Os03g02200, LOC_Os03g02210, LOC_Os03g02230, LOC_Os03g02240, LOC_Os03g02260, LOC_Os03g02270, LOC_Os03g02280, LOC_Os03g02300, LOC_Os03g02320, LOC_Os03g02390, LOC_Os03g02430, LOC_Os03g02460, LOC_Os03g02480, LOC_Os03g02540, LOC_Os03g02544, LOC_Os03g02580, LOC_Os03g02710, LOC_Os03g02720, LOC_Os03g02800, LOC_Os03g02860,
LOC_Os03g02874, LOC_Os03g02900, LOC_Os03g02920, LOC_Os03g02970, LOC_Os03g03000, LOC_Os03g03020, LOC_Os03g03050, LOC_Os03g03060, LOC_Os03g03180, LOC_Os03g03190, LOC_Os03g03200, LOC_Os03g03210, LOC_Os03g03270, LOC_Os03g03290, LOC_Os03g03330, LOC_Os03g03360, LOC_Os03g03390, LOC_Os03g03430, LOC_Os03g03470, LOC_Os03g03480, LOC_Os03g03490, LOC_Os03g03520, LOC_Os03g03610, LOC_Os03g03630, LOC_Os03g03730,
LOC_Os03g03740, LOC_Os03g03790, LOC_Os03g03800, LOC_Os03g03870, LOC_Os03g03890, LOC_Os03g03920, LOC_Os03g03930, LOC_Os03g03949, LOC_Os03g03990, LOC_Os03g04020, LOC_Os03g04050, LOC_Os03g04140, LOC_Os03g04150, LOC_Os03g04169, LOC_Os03g04230, LOC_Os03g04270, LOC_Os03g04300, LOC_Os03g04320, LOC_Os03g04330, LOC_Os03g04470, LOC_Os03g04540, LOC_Os03g04545, LOC_Os03g04550, LOC_Os03g04560, LOC_Os03g04630,
LOC_Os03g04640, LOC_Os03g04740, LOC_Os03g04920, LOC_Os03g04930, LOC_Os03g04940, LOC_Os03g04970, LOC_Os03g04990, LOC_Os03g05020, LOC_Os03g05040, LOC_Os03g05080, LOC_Os03g05090, LOC_Os03g05100, LOC_Os03g05110, LOC_Os03g05130, LOC_Os03g05140, LOC_Os03g05150, LOC_Os03g05225, LOC_Os03g05270, LOC_Os03g05280, LOC_Os03g05300, LOC_Os03g05310, LOC_Os03g05320, LOC_Os03g05334, LOC_Os03g05390, LOC_Os03g05420,
LOC_Os03g05430, LOC_Os03g05440, LOC_Os03g05460, LOC_Os03g05470, LOC_Os03g05480, LOC_Os03g05510, LOC_Os03g05530, LOC_Os03g05670, LOC_Os03g05700, LOC_Os03g05720, LOC_Os03g05750, LOC_Os03g05760, LOC_Os03g05770, LOC_Os03g05780, LOC_Os03g05790, LOC_Os03g05800, LOC_Os03g05820, LOC_Os03g05890, LOC_Os03g05930, LOC_Os03g05940, LOC_Os03g05960, LOC_Os03g05980, LOC_Os03g06020, LOC_Os03g06070, LOC_Os03g06090,
LOC_Os03g06100, LOC_Os03g06220, LOC_Os03g06230, LOC_Os03g06260, LOC_Os03g06270, LOC_Os03g06280, LOC_Os03g06290, LOC_Os03g06340, LOC_Os03g06360, LOC_Os03g06390, LOC_Os03g06410, LOC_Os03g06420, LOC_Os03g06490, LOC_Os03g06510, LOC_Os03g06600, LOC_Os03g06700, LOC_Os03g06710, LOC_Os03g06720, LOC_Os03g06760, LOC_Os03g06840, LOC_Os03g06850, LOC_Os03g06950, LOC_Os03g06960, LOC_Os03g06990, LOC_Os03g07000,
LOC_Os03g07030, LOC_Os03g07070, LOC_Os03g07150, LOC_Os03g07170, LOC_Os03g07200, LOC_Os03g07260, LOC_Os03g07270, LOC_Os03g07310, LOC_Os03g07340, LOC_Os03g07350, LOC_Os03g07450, LOC_Os03g07480, LOC_Os03g07530, LOC_Os03g07540, LOC_Os03g07560, LOC_Os03g07570, LOC_Os03g07580, LOC_Os03g07680, LOC_Os03g07720, LOC_Os03g07770, LOC_Os03g07790, LOC_Os03g07800, LOC_Os03g07820, LOC_Os03g07830, LOC_Os03g07880,
LOC_Os03g07970, LOC_Os03g08030, LOC_Os03g08040, LOC_Os03g08070, LOC_Os03g08250, LOC_Os03g08260, LOC_Os03g08300, LOC_Os03g08320, LOC_Os03g08330, LOC_Os03g08350, LOC_Os03g08360, LOC_Os03g08390, LOC_Os03g08420, LOC_Os03g08440, LOC_Os03g08450, LOC_Os03g08500, LOC_Os03g08570, LOC_Os03g08590, LOC_Os03g08620, LOC_Os03g08670, LOC_Os03g08700, LOC_Os03g08710, LOC_Os03g08730, LOC_Os03g08770, LOC_Os03g08790,
LOC_Os03g08800, LOC_Os03g08810, LOC_Os03g08850, LOC_Os03g08940, LOC_Os03g08960, LOC_Os03g08970, LOC_Os03g08980, LOC_Os03g09030, LOC_Os03g09040, LOC_Os03g09045, LOC_Os03g09120, LOC_Os03g09140, LOC_Os03g09150, LOC_Os03g09160, LOC_Os03g09180, LOC_Os03g09190, LOC_Os03g09290, LOC_Os03g09310, LOC_Os03g09870, LOC_Os03g09960, LOC_Os03g09970, LOC_Os03g10000, LOC_Os03g10060, LOC_Os03g10100, LOC_Os03g10120,
LOC_Os03g10140, LOC_Os03g10150, LOC_Os03g10160, LOC_Os03g10170, LOC_Os03g10230, LOC_Os03g10260, LOC_Os03g10290, LOC_Os03g10370, LOC_Os03g10400, LOC_Os03g10450, LOC_Os03g10460, LOC_Os03g10530, LOC_Os03g10540, LOC_Os03g10550, LOC_Os03g10590, LOC_Os03g10630, LOC_Os03g10640, LOC_Os03g10670, LOC_Os03g10680, LOC_Os03g10750, LOC_Os03g10780, LOC_Os03g10800, LOC_Os03g10810, LOC_Os03g10820, LOC_Os03g10850,
LOC_Os03g10860, LOC_Os03g10880, LOC_Os03g10930, LOC_Os03g10960, LOC_Os03g10990, LOC_Os03g11030, LOC_Os03g11120, LOC_Os03g11140, LOC_Os03g11200, LOC_Os03g11280, LOC_Os03g11310, LOC_Os03g11330, LOC_Os03g11360, LOC_Os03g11390, LOC_Os03g11440, LOC_Os03g11450, LOC_Os03g11540, LOC_Os03g11560, LOC_Os03g11570, LOC_Os03g11580, LOC_Os03g11600, LOC_Os03g11614, LOC_Os03g11670, LOC_Os03g11770, LOC_Os03g11780,
LOC_Os03g11790, LOC_Os03g11800, LOC_Os03g11819, LOC_Os03g11874, LOC_Os03g11890, LOC_Os03g11930, LOC_Os03g11960, LOC_Os03g11980, LOC_Os03g11990, LOC_Os03g12010, LOC_Os03g12020, LOC_Os03g12040, LOC_Os03g12064, LOC_Os03g12130, LOC_Os03g12140, LOC_Os03g12210, LOC_Os03g12250, LOC_Os03g12280, LOC_Os03g12300, LOC_Os03g12330, LOC_Os03g12350, LOC_Os03g12380, LOC_Os03g12390, LOC_Os03g12400, LOC_Os03g12414,
LOC_Os03g12470, LOC_Os03g12520, LOC_Os03g12540, LOC_Os03g12550, LOC_Os03g12560, LOC_Os03g12580, LOC_Os03g12610, LOC_Os03g12620, LOC_Os03g12630, LOC_Os03g12660, LOC_Os03g12670, LOC_Os03g12690, LOC_Os03g12790, LOC_Os03g12815, LOC_Os03g12850, LOC_Os03g12900, LOC_Os03g12910, LOC_Os03g12930, LOC_Os03g12950, LOC_Os03g13010, LOC_Os03g13100, LOC_Os03g13110, LOC_Os03g13120, LOC_Os03g13130, LOC_Os03g13170,
LOC_Os03g13260, LOC_Os03g13274, LOC_Os03g13310, LOC_Os03g13370, LOC_Os03g13380, LOC_Os03g13390, LOC_Os03g13490, LOC_Os03g13500, LOC_Os03g13550, LOC_Os03g13560, LOC_Os03g13600, LOC_Os03g13660, LOC_Os03g13700, LOC_Os03g13720, LOC_Os03g13730, LOC_Os03g13740, LOC_Os03g13750, LOC_Os03g13760, LOC_Os03g13810, LOC_Os03g13830, LOC_Os03g13930, LOC_Os03g13960, LOC_Os03g13970, LOC_Os03g13976, LOC_Os03g13984,
LOC_Os03g14030, LOC_Os03g14070, LOC_Os03g14100, LOC_Os03g14110, LOC_Os03g14190, LOC_Os03g14205, LOC_Os03g14230, LOC_Os03g14250, LOC_Os03g14254, LOC_Os03g14258, LOC_Os03g14260, LOC_Os03g14270, LOC_Os03g14280, LOC_Os03g14290, LOC_Os03g14334, LOC_Os03g14349, LOC_Os03g14390, LOC_Os03g14510, LOC_Os03g14560, LOC_Os03g14570, LOC_Os03g14590, LOC_Os03g14610, LOC_Os03g14720, LOC_Os03g14780, LOC_Os03g14810,
LOC_Os03g14840, LOC_Os03g14860, LOC_Os03g14880, LOC_Os03g14890, LOC_Os03g14950, LOC_Os03g14990, LOC_Os03g15010, LOC_Os03g15033, LOC_Os03g15040, LOC_Os03g15050, LOC_Os03g15060, LOC_Os03g15070, LOC_Os03g15100, LOC_Os03g15120, LOC_Os03g15130, LOC_Os03g15180, LOC_Os03g15210, LOC_Os03g15220, LOC_Os03g15240, LOC_Os03g15280, LOC_Os03g15290, LOC_Os03g15300, LOC_Os03g15330, LOC_Os03g15350, LOC_Os03g15390,
LOC_Os03g15400, LOC_Os03g15470, LOC_Os03g15530, LOC_Os03g15590, LOC_Os03g15600, LOC_Os03g15610, LOC_Os03g15620, LOC_Os03g15630, LOC_Os03g15680, LOC_Os03g15730, LOC_Os03g15740, LOC_Os03g15750, LOC_Os03g15810, LOC_Os03g15850, LOC_Os03g15870, LOC_Os03g15960, LOC_Os03g16090, LOC_Os03g16100, LOC_Os03g16110, LOC_Os03g16140, LOC_Os03g16170, LOC_Os03g16200, LOC_Os03g16230, LOC_Os03g16250, LOC_Os03g16280,
LOC_Os03g16300, LOC_Os03g16310, LOC_Os03g16320, LOC_Os03g16430, LOC_Os03g16440, LOC_Os03g16480, LOC_Os03g16630, LOC_Os03g16650, LOC_Os03g16670, LOC_Os03g16700, LOC_Os03g16718, LOC_Os03g16740, LOC_Os03g16750, LOC_Os03g16800, LOC_Os03g16850, LOC_Os03g16870, LOC_Os03g16874, LOC_Os03g16910, LOC_Os03g16970, LOC_Os03g16990, LOC_Os03g17020, LOC_Os03g17030, LOC_Os03g17070, LOC_Os03g17084, LOC_Os03g17140,
LOC_Os03g17170, LOC_Os03g17180, LOC_Os03g17200, LOC_Os03g17210, LOC_Os03g17230, LOC_Os03g17270, LOC_Os03g17350, LOC_Os03g17370, LOC_Os03g17380, LOC_Os03g17410, LOC_Os03g17440, LOC_Os03g17450, LOC_Os03g17460, LOC_Os03g17470, LOC_Os03g17490, LOC_Os03g17520, LOC_Os03g17570, LOC_Os03g17580, LOC_Os03g17670, LOC_Os03g17690, LOC_Os03g17750, LOC_Os03g17760, LOC_Os03g17770, LOC_Os03g17830, LOC_Os03g17900,
LOC_Os03g17960, LOC_Os03g17980, LOC_Os03g17990, LOC_Os03g18040, LOC_Os03g18080, LOC_Os03g18090, LOC_Os03g18110, LOC_Os03g18190, LOC_Os03g18200, LOC_Os03g18230, LOC_Os03g18260, LOC_Os03g18264, LOC_Os03g18270, LOC_Os03g18310, LOC_Os03g18360, LOC_Os03g18370, LOC_Os03g18390, LOC_Os03g18410, LOC_Os03g18420, LOC_Os03g18470, LOC_Os03g18520, LOC_Os03g18550, LOC_Os03g18560, LOC_Os03g18570, LOC_Os03g18580,
LOC_Os03g18590, LOC_Os03g18600, LOC_Os03g18630, LOC_Os03g18640, LOC_Os03g18720, LOC_Os03g18770, LOC_Os03g18779, LOC_Os03g18800, LOC_Os03g18810, LOC_Os03g18820, LOC_Os03g18830, LOC_Os03g18840, LOC_Os03g18860, LOC_Os03g18870, LOC_Os03g18940, LOC_Os03g18960, LOC_Os03g19000, LOC_Os03g19059, LOC_Os03g19090, LOC_Os03g19120, LOC_Os03g19140, LOC_Os03g19190, LOC_Os03g19200, LOC_Os03g19220, LOC_Os03g19250,
LOC_Os03g19375, LOC_Os03g19380, LOC_Os03g19390, LOC_Os03g19400, LOC_Os03g19410, LOC_Os03g19436, LOC_Os03g19452, LOC_Os03g19480, LOC_Os03g19500, LOC_Os03g19510, LOC_Os03g19520, LOC_Os03g19550, LOC_Os03g19560, LOC_Os03g19610, LOC_Os03g19620, LOC_Os03g19630, LOC_Os03g19760, LOC_Os03g19770, LOC_Os03g19780, LOC_Os03g19800, LOC_Os03g19830, LOC_Os03g19840, LOC_Os03g19850, LOC_Os03g19870, LOC_Os03g19880,
LOC_Os03g19900, LOC_Os03g19920, LOC_Os03g19950, LOC_Os03g19960, LOC_Os03g19970, LOC_Os03g19980, LOC_Os03g20080, LOC_Os03g20090, LOC_Os03g20150, LOC_Os03g20170, LOC_Os03g20180, LOC_Os03g20190, LOC_Os03g20220, LOC_Os03g20270, LOC_Os03g20280, LOC_Os03g20320, LOC_Os03g20340, LOC_Os03g20380, LOC_Os03g20430, LOC_Os03g20460, LOC_Os03g20500, LOC_Os03g20530, LOC_Os03g20560, LOC_Os03g20570, LOC_Os03g20660,
LOC_Os03g20690, LOC_Os03g20710, LOC_Os03g20820, LOC_Os03g20840, LOC_Os03g20890, LOC_Os03g20920, LOC_Os03g21000, LOC_Os03g21030, LOC_Os03g21050, LOC_Os03g21070, LOC_Os03g21100, LOC_Os03g21120, LOC_Os03g21130, LOC_Os03g21140, LOC_Os03g21170, LOC_Os03g21200, LOC_Os03g21230, LOC_Os03g21240, LOC_Os03g21250, LOC_Os03g21260, LOC_Os03g21310, LOC_Os03g21400, LOC_Os03g21440, LOC_Os03g21510, LOC_Os03g21520,
LOC_Os03g21530, LOC_Os03g21540, LOC_Os03g21630, LOC_Os03g21640, LOC_Os03g21664, LOC_Os03g21730, LOC_Os03g21759, LOC_Os03g21770, LOC_Os03g21790, LOC_Os03g21820, LOC_Os03g21830, LOC_Os03g21840, LOC_Os03g21850, LOC_Os03g21870, LOC_Os03g21914, LOC_Os03g21930, LOC_Os03g21940, LOC_Os03g21980, LOC_Os03g21990, LOC_Os03g22170, LOC_Os03g22180, LOC_Os03g22190, LOC_Os03g22200, LOC_Os03g22220, LOC_Os03g22259,
LOC_Os03g22270, LOC_Os03g22300, LOC_Os03g22330, LOC_Os03g22350, LOC_Os03g22370, LOC_Os03g22380, LOC_Os03g22420, LOC_Os03g22510, LOC_Os03g22530, LOC_Os03g22540, LOC_Os03g22550, LOC_Os03g22570, LOC_Os03g22600, LOC_Os03g22650, LOC_Os03g22730, LOC_Os03g22760, LOC_Os03g22790, LOC_Os03g22830, LOC_Os03g22880, LOC_Os03g22890, LOC_Os03g22900, LOC_Os03g22910, LOC_Os03g22940, LOC_Os03g22950, LOC_Os03g22960,
LOC_Os03g22970, LOC_Os03g23000, LOC_Os03g23020, LOC_Os03g23030, LOC_Os03g23150, LOC_Os03g23250, LOC_Os03g23900, LOC_Os03g23920, LOC_Os03g23935, LOC_Os03g23950, LOC_Os03g23960, LOC_Os03g24020, LOC_Os03g24030, LOC_Os03g24040, LOC_Os03g24070, LOC_Os03g24080, LOC_Os03g24090, LOC_Os03g24160, LOC_Os03g24170, LOC_Os03g24184, LOC_Os03g24260, LOC_Os03g24270, LOC_Os03g24280, LOC_Os03g24300, LOC_Os03g24320,
LOC_Os03g24339, LOC_Os03g24360, LOC_Os03g24370, LOC_Os03g24380, LOC_Os03g24470, LOC_Os03g24490, LOC_Os03g24530, LOC_Os03g24560, LOC_Os03g24590, LOC_Os03g24620, LOC_Os03g24640, LOC_Os03g24690, LOC_Os03g24750, LOC_Os03g24770, LOC_Os03g24810, LOC_Os03g24880, LOC_Os03g24890, LOC_Os03g24900, LOC_Os03g24910, LOC_Os03g24940, LOC_Os03g24950, LOC_Os03g24960, LOC_Os03g25010, LOC_Os03g25040, LOC_Os03g25070,
LOC_Os03g25080, LOC_Os03g25090, LOC_Os03g25130, LOC_Os03g25140, LOC_Os03g25190, LOC_Os03g25200, LOC_Os03g25250, LOC_Os03g25260, LOC_Os03g25270, LOC_Os03g25310, LOC_Os03g25314, LOC_Os03g25364, LOC_Os03g25380, LOC_Os03g25410, LOC_Os03g25420, LOC_Os03g25434, LOC_Os03g25450, LOC_Os03g25500, LOC_Os03g25550, LOC_Os03g25554, LOC_Os03g25600, LOC_Os03g25610, LOC_Os03g25640, LOC_Os03g25670, LOC_Os03g25690,
LOC_Os03g25750, LOC_Os03g25770, LOC_Os03g25790, LOC_Os03g25820, LOC_Os03g25910, LOC_Os03g25920, LOC_Os03g25940, LOC_Os03g25945, LOC_Os03g25950, LOC_Os03g26070, LOC_Os03g26100, LOC_Os03g26130, LOC_Os03g26190, LOC_Os03g26200, LOC_Os03g26210, LOC_Os03g26229, LOC_Os03g26260, LOC_Os03g26280, LOC_Os03g26360, LOC_Os03g26380, LOC_Os03g26400, LOC_Os03g26460, LOC_Os03g26470, LOC_Os03g26480, LOC_Os03g26490

Regulon: LOC_Os05g03020 targets
